Aldosterone-regulated sodium reabsorption - Phocoena sinus (vaquita)
KEGG pathway psiu04960
Organism: Phocoena sinus (vaquita) (Eukaryotes > Animals > Mammals > Artiodactyla)
Derived from the reference map by orthology, which does not show that the pathway is active here.
Class: Organismal Systems > Excretory system

Sodium transport across the tight epithelia of Na+ reabsorbing tissues such as the distal part of the kidney nephron and colon is the major factor determining total-body Na+ levels, and thus, long-term blood pressure. Aldosterone plays a major role in sodium and potassium metabolism by binding to epithelial mineralocorticoid receptors (MR) in the renal collecting duct cells localized in the distal nephron, promoting sodium resorption and potassium excretion. Aldosterone enters a target cell and binds MR, which translocates into the nucleus and regulates gene transcription. Activation of MR leads to increased expression of Sgk-1, which phosphorylates Nedd4-2, an ubiquitin-ligase which targets ENAC to proteosomal degradation. Phosphorylated Nedd4-2 dissociates from ENAC, increasing its apical membrane abundance. Activation of MR also leads to increased expression of Na+/K+-ATPase, thus causing a net increase in sodium uptake from the renal filtrate. The specificity of MR for aldosterone is provided by 11beta-HSD2 by the rapid conversion of cortisol to cortisone in renal cortical collecting duct cells. Recently, besides genomic effects mediated by activated MR, rapid aldosterone actions that are independent of translation and transcription have been documented.

## Interactions and regulation (reference wiring, genes placed by orthology)
* Key: -> activation, -| inhibition, => induced expression, =| repressed expression, --- binding, -+- dissociation, ..> indirect effect, -/- lost interaction, ... state change.
* Cortisol -> NR3C2
* NR3C2 => SCNN1A/SCNN1B/SCNN1G; 116759483 [SGK1]/116763384 [SGK1]; KRAS; FXYD4; ATP1A1 group (ATP1A1, ATP1A2, ATP1A3, ATP1B2, ATP1B4, ATP1B3, FXYD2, 116755861 [ATP1A], 116758266 [ATP1B])
* 116759483 [SGK1]/116763384 [SGK1] -> KCNJ1
* 116759483 [SGK1]/116763384 [SGK1] -| NEDD4L (phosphorylation)
* NEDD4L ubiquitinates SCNN1A/SCNN1B/SCNN1G
* KRAS -> PIK3R1 group (PIK3R1, PIK3R2, PIK3CD, PIK3CB, PIK3CA, 116742613 [PIK3R1_2_3]) (indirect effect)
* PIK3R1 group -> Phosphatidylinositol-3,4,5-trisphosphate
* Phosphatidylinositol-3,4,5-trisphosphate -> PDPK1
* PDPK1 -> 116759483 [SGK1]/116763384 [SGK1] (phosphorylation)
* Aldosterone -> NR3C2
* SFN --- NEDD4L
* 116758168 [INS] -> INSR
* INSR -> IRS1
* IRS1 -> PIK3R1 group
* IGF1 -> INSR

## Genes
* HSD11B2 (116743561): corticosteroid 11-beta-dehydrogenase isozyme 2 [K00071; EC 1.1.1.-]
* PIK3CD (116751286): phosphatidylinositol 4,5-bisphosphate 3-kinase catalytic subunit delta isoform isoform X1 [K00922; EC 2.7.1.153]
* PIK3CB (116752953): phosphatidylinositol 4,5-bisphosphate 3-kinase catalytic subunit beta isoform isoform X1 [K00922; EC 2.7.1.153]
* PIK3CA (116752990): phosphatidylinositol 4,5-bisphosphate 3-kinase catalytic subunit alpha isoform [K00922; EC 2.7.1.153]
* FXYD2 (116758154): sodium/potassium-transporting ATPase subunit gamma isoform X1 [K01538]
* ATP1A1 (116738896): sodium/potassium-transporting ATPase subunit alpha-1 isoform X1 [K01539; EC 7.2.2.13]
* ATP1A2 (116742064): sodium/potassium-transporting ATPase subunit alpha-2 [K01539; EC 7.2.2.13]
* ATP1A3 (116744406): sodium/potassium-transporting ATPase subunit alpha-3 isoform X1 [K01539; EC 7.2.2.13]
* 116755861: LOW QUALITY PROTEIN: sodium/potassium-transporting ATPase subunit alpha-4-like [K01539; EC 7.2.2.13]
* ATP1B2 (116746443): sodium/potassium-transporting ATPase subunit beta-2 isoform X1 [K01540]
* ATP1B4 (116747669): protein ATP1B4 isoform X1 [K01540]
* ATP1B3 (116753189): sodium/potassium-transporting ATPase subunit beta-3 isoform X1 [K01540]
* 116758266: LOW QUALITY PROTEIN: sodium/potassium-transporting ATPase subunit beta-3-like [K01540]
* 116742613: phosphoinositide-3-kinase regulatory subunit alpha/beta/delta [K02649]
* PIK3R1 (116750604): phosphatidylinositol 3-kinase regulatory subunit alpha isoform X1 [K02649]
* PIK3R2 (116751944): phosphatidylinositol 3-kinase regulatory subunit beta [K02649]
* PRKCA (116745476): protein kinase C alpha type [K02677; EC 2.7.11.13]
* MAPK1 (116738910): mitogen-activated protein kinase 1 [K04371; EC 2.7.11.24]
* MAPK3 (116740620): mitogen-activated protein kinase 3 isoform X1 [K04371; EC 2.7.11.24]
* 116758168: insulin [K04526]
* INSR (116751331): insulin receptor isoform X1 [K04527; EC 2.7.10.1]
* SCNN1A (116761303): amiloride-sensitive sodium channel subunit alpha [K04824]
* SCNN1B (116739633): amiloride-sensitive sodium channel subunit beta [K04825]
* SCNN1G (116740908): amiloride-sensitive sodium channel subunit gamma [K04827]
* KCNJ1 (116758769): potassium inwardly-rectifying channel subfamily J member 1 [K04995]
* IGF1 (116760902): LOW QUALITY PROTEIN: insulin-like growth factor I [K05459]
* PDPK1 (116739722): 3-phosphoinositide-dependent protein kinase 1 [K06276; EC 2.7.11.1]
* SFN (116751905): 14-3-3 protein sigma [K06644]
* KRAS (116760326): GTPase KRas isoform X1 [K07827]
* NR3C2 (116754584): mineralocorticoid receptor [K08555]
* 116759483: LOW QUALITY PROTEIN: serine/threonine-protein kinase Sgk1-like [K13302; EC 2.7.11.1]
* 116763384: serine/threonine-protein kinase Sgk1 isoform X1 [K13302; EC 2.7.11.1]
* NEDD4L (116765100): E3 ubiquitin-protein ligase NEDD4-like isoform X1 [K13305; EC 2.3.2.26]
* NHERF2 (116740820): sodium/hydrogen exchange regulatory cofactor NHE-RF2 [K13358]
* FXYD4 (116741764): FXYD domain containing ion transport regulator 4 [K13359]
* IRS1 (116756739): insulin receptor substrate 1 [K16172]
* PRKCB (116739537): protein kinase C beta type isoform X1 [K19662; EC 2.7.11.13]
* PRKCG (116743766): protein kinase C gamma type [K19663; EC 2.7.11.13]
